Peptidoglycan biosynthesis in Formivibrio citricus

Class: Cell wall biogenesis. Proteins placed by automatic annotation (unreviewed entries).

Member: D-alanine--D-alanine ligase (EC 6.3.2.4). Genes: ddl (SAMN05660284_00299, A0A1I4VPC2)
  2 D-alanine + ATP = D-alanyl-D-alanine + ADP + phosphate + H(+) [RHEA:11224]
Member: UDP-N-acetylmuramate dehydrogenase (EC 1.3.1.98). Genes: murB (SAMN05660284_00428, A0A1I4VX76)
  UDP-N-acetyl-alpha-D-muramate + NADP(+) = UDP-N-acetyl-3-O-(1-carboxyvinyl)-alpha-D-glucosamine + NADPH + H(+) [RHEA:12248]
Member: glutamate racemase (EC 5.1.1.3). Genes: murI (SAMN05660284_00636, A0A1I4WJU7)
  L-glutamate = D-glutamate [RHEA:12813]
Member: UDP-N-acetylmuramoyl-L-alanine--D-glutamate ligase (EC 6.3.2.9). Genes: murD (SAMN05660284_00295, A0A1I4VP12)
  UDP-N-acetyl-alpha-D-muramoyl-L-alanine + D-glutamate + ATP = UDP-N-acetyl-alpha-D-muramoyl-L-alanyl-D-glutamate + ADP + phosphate + H(+) [RHEA:16429]
Member: UDP-N-acetylglucosamine 1-carboxyvinyltransferase (EC 2.5.1.7). Genes: murA (SAMN05660284_02613, A0A1I5DBJ5)
  phosphoenolpyruvate + UDP-N-acetyl-alpha-D-glucosamine = UDP-N-acetyl-3-O-(1-carboxyvinyl)-alpha-D-glucosamine + phosphate [RHEA:18681]
Member: UDP-N-acetylmuramate--L-alanine ligase (EC 6.3.2.8). Genes: murC (SAMN05660284_00298, A0A1I4VP63)
  UDP-N-acetyl-alpha-D-muramate + L-alanine + ATP = UDP-N-acetyl-alpha-D-muramoyl-L-alanine + ADP + phosphate + H(+) [RHEA:23372]
Member: UDP-N-acetylmuramoyl-L-alanyl-D-glutamate--2,6-diaminopimelate ligase (EC 6.3.2.13). Genes: murE (SAMN05660284_00292, A0A1I4VNT6)
  UDP-N-acetyl-alpha-D-muramoyl-L-alanyl-D-glutamate + meso-2,6-diaminopimelate + ATP = UDP-N-acetyl-alpha-D-muramoyl-L-alanyl-gamma-D-glutamyl-meso-2,6-diaminopimelate + ADP + phosphate + H(+) [RHEA:23676]
Member: peptidoglycan glycosyltransferase (EC 2.4.99.28). Genes: ftsW (SAMN05660284_00296, A0A1I4VNJ8), SAMN05660284_01045 (A0A1I4XQR1), mtgA (SAMN05660284_01095, A0A1I4XUK4), SAMN05660284_01946 (A0A1I5AP88), mrdB (SAMN05660284_02570, A0A1I5D332)
  [GlcNAc-(1->4)-Mur2Ac(oyl-L-Ala-gamma-D-Glu-L-Lys-D-Ala-D-Ala)](n)-di-trans,octa-cis-undecaprenyl diphosphate + beta-D-GlcNAc-(1->4)-Mur2Ac(oyl-L-Ala-gamma-D-Glu-L-Lys-D-Ala-D-Ala)-di-trans,octa-cis-undecaprenyl diphosphate = [GlcNAc-(1->4)-Mur2Ac(oyl-L-Ala-gamma-D-Glu-L-Lys-D-Ala-D-Ala)](n+1)-di-trans,octa-cis-undecaprenyl diphosphate + di-trans,octa-cis-undecaprenyl diphosphate + H(+) [RHEA:23708]
Member: UDP-N-acetylmuramoyl-tripeptide--D-alanyl-D-alanine ligase (EC 6.3.2.10). Genes: murF (SAMN05660284_00293, A0A1I4VNU2)
  D-alanyl-D-alanine + UDP-N-acetyl-alpha-D-muramoyl-L-alanyl-gamma-D-glutamyl-meso-2,6-diaminopimelate + ATP = UDP-N-acetyl-alpha-D-muramoyl-L-alanyl-gamma-D-glutamyl-meso-2,6-diaminopimeloyl-D-alanyl-D-alanine + ADP + phosphate + H(+) [RHEA:28374]
Member: phospho-N-acetylmuramoyl-pentapeptide-transferase (EC 2.7.8.13). Genes: mraY (SAMN05660284_00294, A0A1I4VNF5)
  UDP-N-acetyl-alpha-D-muramoyl-L-alanyl-gamma-D-glutamyl-meso-2,6-diaminopimeloyl-D-alanyl-D-alanine + di-trans,octa-cis-undecaprenyl phosphate = di-trans,octa-cis-undecaprenyl diphospho-N-acetyl-alpha-D-muramoyl-L-alanyl-D-glutamyl-meso-2,6-diaminopimeloyl-D-alanyl-D-alanine + UMP [RHEA:28386]
Member: undecaprenyldiphospho-muramoylpentapeptide beta-N-acetylglucosaminyltransferase (EC 2.4.1.227). Genes: murG (SAMN05660284_00297, A0A1I4VP43)
  di-trans,octa-cis-undecaprenyl diphospho-N-acetyl-alpha-D-muramoyl-L-alanyl-D-glutamyl-meso-2,6-diaminopimeloyl-D-alanyl-D-alanine + UDP-N-acetyl-alpha-D-glucosamine = di-trans,octa-cis-undecaprenyl diphospho-[N-acetyl-alpha-D-glucosaminyl-(1->4)]-N-acetyl-alpha-D-muramoyl-L-alanyl-D-glutamyl-meso-2,6-diaminopimeloyl-D-alanyl-D-alanine + UDP + H(+) [RHEA:31227]
Other members. Genes: SAMN05660284_00137 (A0A1I4V5Y1), ftsI (SAMN05660284_00291, A0A1I4VNP2), SAMN05660284_01722 (A0A1I4ZUD2), SAMN05660284_01848 (A0A1I5ABS2), murJ (SAMN05660284_02259, A0A1I5BVD0), mrdA (SAMN05660284_02569, A0A1I5D2Z9)
